Alanine, aspartate and glutamate metabolism - Geodermatophilus obscurus
KEGG pathway gob00250
Organism: Geodermatophilus obscurus (Prokaryotes > Bacteria > Actinomycetota > Geodermatophilus)
Derived from the reference map by orthology, which does not show that the pathway is active here.
Class: Metabolism > Amino acid metabolism

GABA (gamma-Aminobutyrate) shunt (module M00027, partly present):
1. L-Glutamate => 4-Aminobutanoate. Reaction R00261. No gene is listed for this step.
2. 4-Aminobutanoate <=> Succinate semialdehyde. 4-Aminobutanoate + 2-Oxoglutarate <=> Succinate semialdehyde + L-Glutamate (R01648, EC 2.6.1.19). Catalysed by 4-aminobutyrate aminotransferase / (S)-3-amino-2-methylpropionate transaminase / 5-aminovalerate transaminase: Gobs_1723.
3. Succinate semialdehyde => Succinate. Succinate semialdehyde + NAD+ + H2O <=> Succinate + NADH + H+ (R00713, EC 1.2.1.16). Catalysed by succinate-semialdehyde dehydrogenase / glutarate-semialdehyde dehydrogenase: Gobs_2216, Gobs_2828, Gobs_3617, Gobs_4194. Alternatively: Succinate semialdehyde + NADP+ + H2O <=> Succinate + NADPH + H+ (R00714, EC 1.2.1.16, 1.2.1.79). Catalysed by succinate-semialdehyde dehydrogenase / glutarate-semialdehyde dehydrogenase: Gobs_2216, Gobs_2828, Gobs_3617, Gobs_4194.

Further reactions:
  L-Glutamate <=> Ammonia + 2-Oxoglutarate. L-Glutamate + NAD+ + H2O <=> 2-Oxoglutarate + Ammonia + NADH + H+ (R00243, EC 1.4.1.2). Catalysed by glutamate dehydrogenase: Gobs_1724, Gobs_2605, Gobs_4991.
  L-Glutamate <=> Ammonia + 2-Oxoglutarate. L-Glutamate + NADP+ + H2O <=> 2-Oxoglutarate + Ammonia + NADPH + H+ (R00248, EC 1.4.1.13, 1.4.1.4). Catalysed by glutamate dehydrogenase (NADP+): Gobs_4441; glutamate synthase (NADPH) large chain: Gobs_3213; glutamate synthase (NADPH) small chain: Gobs_3212.
  L-Glutamine + 2-Oxoglutarate => L-Glutamate. 2 L-Glutamate + NADP+ <=> L-Glutamine + 2-Oxoglutarate + NADPH + H+ (R00114, EC 1.4.1.13). Catalysed by glutamate synthase (NADPH) large chain: Gobs_3213; glutamate synthase (NADPH) small chain: Gobs_3212.
  L-Glutamate => L-Glutamine. ATP + L-Glutamate + Ammonia <=> ADP + Orthophosphate + L-Glutamine (R00253, EC 6.3.1.2). Catalysed by glutamine synthetase: Gobs_3373, Gobs_3398.
  L-Glutamine => Ammonia + L-Glutamate. L-Glutamine + H2O <=> L-Glutamate + Ammonia (R00256, EC 3.5.1.2, 6.3.5.5). Catalysed by carbamoyl-phosphate synthase large subunit: Gobs_3132, Gobs_4702; carbamoyl-phosphate synthase small subunit: Gobs_3133; phosphoribosylformylglycinamidine synthase subunit PurQ / glutaminase: Gobs_4766.
  L-Glutamine => Carbamoyl phosphate. 2 ATP + L-Glutamine + HCO3- + H2O <=> 2 ADP + Orthophosphate + L-Glutamate + Carbamoyl phosphate (R00575, EC 6.3.5.5). Catalysed by carbamoyl-phosphate synthase large subunit: Gobs_3132, Gobs_4702; carbamoyl-phosphate synthase small subunit: Gobs_3133.
  L-Glutamine => D-Glucosamine 6-phosphate. L-Glutamine + D-Fructose 6-phosphate <=> L-Glutamate + D-Glucosamine 6-phosphate (R00768, EC 2.6.1.16). Catalysed by glutamine---fructose-6-phosphate transaminase (isomerizing): Gobs_4465.
  L-Glutamine => 5-Phosphoribosylamine. 5-Phosphoribosylamine + Diphosphate + L-Glutamate <=> L-Glutamine + 5-Phospho-alpha-D-ribose 1-diphosphate + H2O (R01072, EC 2.4.2.14). Catalysed by amidophosphoribosyltransferase: Gobs_4758.
  (S)-1-Pyrroline-5-carboxylate <=> L-Glutamate. (S)-1-Pyrroline-5-carboxylate + NAD+ + 2 H2O <=> L-Glutamate + NADH + H+ (R00707, EC 1.2.1.88). Catalysed by 1-pyrroline-5-carboxylate dehydrogenase: Gobs_1425.
  (S)-1-Pyrroline-5-carboxylate <=> L-Glutamate. (S)-1-Pyrroline-5-carboxylate + NADP+ + 2 H2O <=> L-Glutamate + NADPH + H+ (R00708, EC 1.2.1.88). Catalysed by 1-pyrroline-5-carboxylate dehydrogenase: Gobs_1425.
  Pyruvate => L-Alanine. L-Alanine + NAD+ + H2O <=> Pyruvate + Ammonia + NADH + H+ (R00396, EC 1.4.1.1). Catalysed by alanine dehydrogenase: Gobs_1930, Gobs_2995.
  L-Aspartate <=> Oxaloacetate. L-Aspartate + 2-Oxoglutarate <=> Oxaloacetate + L-Glutamate (R00355, EC 2.6.1.1). Catalysed by aspartate aminotransferase: Gobs_4527.
  L-Aspartate => Oxaloacetate. L-Aspartate + H2O + Oxygen <=> Oxaloacetate + Ammonia + Hydrogen peroxide (R00357, EC 1.4.3.16). Catalysed by L-aspartate oxidase: Gobs_0634.
  L-Asparagine => L-Aspartate. L-Asparagine + H2O <=> L-Aspartate + Ammonia (R00485, EC 3.5.1.1). Catalysed by L-asparaginase: Gobs_2327.
  L-Aspartate <=> D-Aspartate (R00491, EC 5.1.1.13). Catalysed by aspartate racemase: Gobs_2649.
  L-Aspartate <=> L-Asparagine. ATP + L-Aspartate + L-Glutamine + H2O <=> AMP + Diphosphate + L-Asparagine + L-Glutamate (R00578, EC 6.3.5.4). Catalysed by asparagine synthase (glutamine-hydrolysing): Gobs_3348, Gobs_5018.
  L-Aspartate => N6-(1,2-Dicarboxyethyl)-AMP. GTP + IMP + L-Aspartate <=> GDP + Orthophosphate + N6-(1,2-Dicarboxyethyl)-AMP (R01135, EC 6.3.4.4). Catalysed by adenylosuccinate synthase: Gobs_4777.
  N6-(1,2-Dicarboxyethyl)-AMP => Fumarate. N6-(1,2-Dicarboxyethyl)-AMP <=> Fumarate + AMP (R01083, EC 4.3.2.2). Catalysed by adenylosuccinate lyase: Gobs_4771.
  L-Aspartate => N-Carbamoyl-L-aspartate. Carbamoyl phosphate + L-Aspartate <=> Orthophosphate + N-Carbamoyl-L-aspartate (R01397, EC 2.1.3.2). Catalysed by aspartate carbamoyltransferase catalytic subunit: Gobs_3136.
  L-Aspartate => N-(L-Arginino)succinate. ATP + L-Citrulline + L-Aspartate <=> AMP + Diphosphate + N-(L-Arginino)succinate (R01954, EC 6.3.4.5). Catalysed by argininosuccinate synthase: Gobs_2201.
  N-(L-Arginino)succinate => Fumarate. N-(L-Arginino)succinate <=> Fumarate + L-Arginine (R01086, EC 4.3.2.1). Catalysed by argininosuccinate lyase: Gobs_3022.
